A KEGG organism pathway
Organism: Thermotoga sp. RQ2 (Prokaryotes > Bacteria > Thermotogota > Thermotoga)
The steps and any description are KEGG's general ones. This genome's genes are matched to them by orthology.

Reaction sequence 1:
(1) D-Fructose 6-phosphate => D-Glucosamine 6-phosphate. L-Glutamine + D-Fructose 6-phosphate <=> L-Glutamate + D-Glucosamine 6-phosphate (R00768, EC 2.6.1.16). Catalysed by glutamine---fructose-6-phosphate transaminase (isomerizing): TRQ2_0113, TRQ2_0800.
(2) D-Glucosamine 6-phosphate <=> alpha-D-Glucosamine 1-phosphate. alpha-D-Glucosamine 1-phosphate <=> D-Glucosamine 6-phosphate (R02060, EC 5.4.2.10). Catalysed by phosphoglucosamine mutase: TRQ2_0764.
(3) alpha-D-Glucosamine 1-phosphate => N-Acetyl-alpha-D-glucosamine 1-phosphate. Acetyl-CoA + alpha-D-Glucosamine 1-phosphate <=> CoA + N-Acetyl-alpha-D-glucosamine 1-phosphate (R05332, EC 2.3.1.157). Catalysed by bifunctional UDP-N-acetylglucosamine pyrophosphorylase / glucosamine-1-phosphate N-acetyltransferase: TRQ2_1293.
(4) N-Acetyl-alpha-D-glucosamine 1-phosphate => UDP-N-acetyl-alpha-D-glucosamine. UTP + N-Acetyl-alpha-D-glucosamine 1-phosphate <=> Diphosphate + UDP-N-acetyl-alpha-D-glucosamine (R00416, EC 2.7.7.23). Catalysed by bifunctional UDP-N-acetylglucosamine pyrophosphorylase / glucosamine-1-phosphate N-acetyltransferase: TRQ2_1293.
(5) UDP-N-acetyl-alpha-D-glucosamine => UDP-N-acetyl-3-(1-carboxyvinyl)-D-glucosamine. Phosphoenolpyruvate + UDP-N-acetyl-alpha-D-glucosamine <=> UDP-N-acetyl-3-(1-carboxyvinyl)-D-glucosamine + Orthophosphate (R00660, EC 2.5.1.7). Catalysed by UDP-N-acetylglucosamine 1-carboxyvinyltransferase: TRQ2_0839.
(6) UDP-N-acetyl-3-(1-carboxyvinyl)-D-glucosamine => UDP-N-acetylmuramate. UDP-N-acetylmuramate + NAD+ <=> UDP-N-acetyl-3-(1-carboxyvinyl)-D-glucosamine + NADH + H+ (R03191, EC 1.3.1.98). Catalysed by UDP-N-acetylmuramate dehydrogenase: TRQ2_1120. Alternatively: UDP-N-acetylmuramate + NADP+ <=> UDP-N-acetyl-3-(1-carboxyvinyl)-D-glucosamine + NADPH + H+ (R03192, EC 1.3.1.98). Catalysed by UDP-N-acetylmuramate dehydrogenase: TRQ2_1120.

Reaction sequence 2:
(1) D-Fructose 6-phosphate <=> D-Mannose 6-phosphate. D-Mannose 6-phosphate <=> D-Fructose 6-phosphate (R00772, EC 5.3.1.8). Catalysed by mannose-6-phosphate isomerase: TRQ2_0191.
(2) D-Mannose 6-phosphate <=> D-Mannose 1-phosphate (R01818, EC 5.4.2.8). Catalysed by phosphomannomutase: TRQ2_0157.
(3) D-Mannose 1-phosphate <=> GDP-mannose. GTP + D-Mannose 1-phosphate <=> Diphosphate + GDP-mannose (R00885, EC 2.7.7.13). Catalysed by mannose-1-phosphate guanylyltransferase: TRQ2_1775.

Reaction sequence 3:
(1) alpha-D-Galactose => alpha-D-Galactose 1-phosphate. ATP + alpha-D-Galactose <=> ADP + alpha-D-Galactose 1-phosphate (R01092, EC 2.7.1.6). Catalysed by galactokinase: TRQ2_1628.
(2) alpha-D-Galactose 1-phosphate <=> UDP-alpha-D-galactose. UDP-glucose + alpha-D-Galactose 1-phosphate <=> D-Glucose 1-phosphate + UDP-alpha-D-galactose (R00955, EC 2.7.7.12). Catalysed by UDPglucose--hexose-1-phosphate uridylyltransferase: TRQ2_0031, TRQ2_1627.

Further reactions:
  alpha-D-Glucose => alpha-D-Glucose 6-phosphate. ATP + alpha-D-Glucose <=> ADP + alpha-D-Glucose 6-phosphate (R01786, EC 2.7.1.2). Catalysed by glucokinase: TRQ2_1363.
  UDP-glucose <=> UDP-alpha-D-galactose (R00291, EC 5.1.3.2). Catalysed by UDP-glucose 4-epimerase: TRQ2_0428.
  UDP-N-acetyl-alpha-D-glucosamine <=> UDP-N-acetyl-D-mannosamine (R00420, EC 5.1.3.14). Catalysed by UDP-N-acetylglucosamine 2-epimerase (non-hydrolysing): TRQ2_1774.
  N-Acetyl-D-glucosamine 6-phosphate => D-Glucosamine 6-phosphate. N-Acetyl-D-glucosamine 6-phosphate + H2O <=> D-Glucosamine 6-phosphate + Acetate (R02059, EC 3.5.1.25). Catalysed by N-acetylglucosamine-6-phosphate deacetylase: TRQ2_0112.
  Chitobiose => N-Acetyl-D-glucosamine. Chitobiose + H2O <=> 2 N-Acetyl-D-glucosamine (R00022, EC 3.2.1.52). Catalysed by beta-N-acetylhexosaminidase: TRQ2_0117.
  alpha-D-Glucose 6-phosphate <=> beta-D-Fructose 6-phosphate (R02740, EC 5.3.1.9). Catalysed by glucose-6-phosphate isomerase: TRQ2_1444.
  alpha-D-Glucose 6-phosphate <=> D-Fructose 6-phosphate (R13199, EC 5.3.1.9). Catalysed by glucose-6-phosphate isomerase: TRQ2_1444.
  D-Glucose 1-phosphate <=> ADP-glucose. ATP + D-Glucose 1-phosphate <=> Diphosphate + ADP-glucose (R00948, EC 2.7.7.27). Catalysed by glucose-1-phosphate adenylyltransferase: TRQ2_0708, TRQ2_0709.
  D-Glucose 1-phosphate => dTDP-glucose. dTTP + D-Glucose 1-phosphate <=> Diphosphate + dTDP-glucose (R02328, EC 2.7.7.24). Catalysed by glucose-1-phosphate thymidylyltransferase: TRQ2_0065, TRQ2_0303.
  Arabinan => L-Arabinose. Arabinan + H2O <=> Arabinan + L-Arabinose (R01762, EC 3.2.1.55). Catalysed by alpha-L-arabinofuranosidase: TRQ2_0656, TRQ2_0658.
  D-Fructose => D-Fructose 6-phosphate. ATP + D-Fructose <=> ADP + D-Fructose 6-phosphate (R00760, EC 2.7.1.4). Catalysed by fructokinase: TRQ2_0635.

Name of this pathway: Amino sugar and nucleotide sugar metabolism - Thermotoga sp. RQ2
KEGG pathway trq00520
Class: Metabolism > Glycan biosynthesis and metabolism

Modules complete in this genome:
  UDP-Gal biosynthesis, Gal => UDP-Gal (M00554)
  UDP-GlcNAc biosynthesis, prokaryotes, Fru-6P => UDP-GlcNAc (M00909)
  UDP-MurNAc biosynthesis, Fru-6P => UDP-MurNAc (M00995)
  GDP-Man biosynthesis, Fru-6P => GDP-Man (M01000)
